Vancomycin resistance - Luteibacter aegosomatissinici
KEGG pathway laeo01502
Organism: Luteibacter aegosomatissinici (Prokaryotes > Bacteria > other Gammaproteobacteria > Luteibacter)
Projected from a reference pathway through KEGG orthologs, so not all of it need apply to this organism.
Only part of this genome's gene assignments is listed here.
Class: Human Diseases > Drug resistance: antimicrobial

Genes
  mraY (L2Y97_18510): phospho-N-acetylmuramoyl-pentapeptide-transferase [K01000; EC 2.7.8.13]
  alr (L2Y97_15590): alanine racemase [K01775; EC 5.1.1.1]
  L2Y97_18490: D-alanine--D-alanine ligase [K01921; EC 6.3.2.4]
  L2Y97_18515: UDP-N-acetylmuramoyl-tripeptide--D-alanyl-D-alanine ligase [K01929; EC 6.3.2.10]
  murG (L2Y97_18500): undecaprenyldiphospho-muramoylpentapeptide beta-N-acetylglucosaminyltransferase [K02563; EC 2.4.1.227]
